Organism: Arabidopsis thaliana
Source: MapMan bin assignment (Mercator4 X4, Ensembl Plants 39)

Genes assigned to this bin (1):
- HYL1 (dsRNA-binding domain-like superfamily protein)

MapMan bin: RNA biosynthesis > RNA polymerase II-dependent transcription > miRNA biogenesis > DCL1-HYL1 miRNA biogenesis complex > HYL1 component
Identifier: 15.3.9.1.2
Parent bin: RNA biosynthesis > RNA polymerase II-dependent transcription > miRNA biogenesis > DCL1-HYL1 miRNA biogenesis complex
